Organism: Alishewanella agri BL06. Proteins placed by automatic annotation (unreviewed entries).

Sub-pathway: FAD from FMN
Step 1 of 1: FAD synthase (EC 2.7.7.2); riboflavin kinase (EC 2.7.1.26). Genes: AGRI_14755 (I8U730)
  FMN + ATP + H(+) = FAD + diphosphate [RHEA:17237]
  riboflavin + ATP = FMN + ADP + H(+) [RHEA:14357]

Pathway: FAD biosynthesis (cofactor biosynthesis) in Alishewanella agri BL06.
